# Cell cycle organisation > cell cycle control > cyclin-dependent regulation > cyclin-dependent protein kinase complex > catalytic component CDKD

Organism: Pisum sativum
Source: MapMan bin assignment (PLAZA 5.0)

Genes assigned to this bin (1):
- Psat1g031400

Identifier: 13.1.1.2.4
Parent bin: Cell cycle organisation > cell cycle control > cyclin-dependent regulation > cyclin-dependent protein kinase complex
